Organism: Chara braunii
Source: MapMan bin assignment (PLAZA 5.0)

Protein (2):
CBR_g19557, CBR_g23167

CCM maturation system (3):
CBR_g32010, CBR_g49935, CBR_g49937

MapMan bin: Cellular respiration > oxidative phosphorylation > cytochrome c
Identifier: 2.4.4
Parent bin: Cellular respiration > oxidative phosphorylation
Child terms with annotated genes: Cellular respiration > oxidative phosphorylation > cytochrome c > cytochrome c protein (2); Cellular respiration > oxidative phosphorylation > cytochrome c > CCM cytochrome c maturation system (system I) (3)
